Secologanin and strictosidine biosynthesis

Organism: Prunus avium
Source: Plant Reactome R-PAV-1119438; GO: terpenoid biosynthetic process (GO:0016114)

Inferred computationally, by protein orthology, from the curated rice pathway; names of forms and residue numbers follow that pathway's proteins.

Parent pathway: Secondary metabolism

Steps in order:

1. Aromatic-L-amino-acid decarboxylase
Reaction: L-Trp => CO2 + tryptamine
Location: cytosol
Catalyst: Tryptophan decarboxylase, aromatic-L-amino-acid decarboxylase activity (EC 4.1.1.28)
Where:
  L-Trp = L-tryptophan zwitterion
  Tryptophan decarboxylase = any of Pav_sc0002360.1_g850.1.mk, Homologues of Tryptophan decarboxylase (LOC_OS05G43510.1), Pav_sc0002181.1_g060.1.mk
  Homologues of Tryptophan decarboxylase (LOC_OS05G43510.1) = any of Pav_sc0000773.1_g030.1.mk, Pav_sc0009428.1_g010.1.mk, Pav_sc0000481.1_g360.1.mk, Pav_sc0003135.1_g020.1.mk
Followed by: step 2
Leads on, in another pathway, to: tryptamine+O2+NADPH->N-hydroxyl-tryptamine+H2O+NADP+ (in IAA biosynthesis I)

2. Strictosidine synthase
Reaction: tryptamine + secologanin => strictosidine + H2O
Location: cytosol
Catalyst: strictosidine synthase, strictosidine synthase activity (EC 3.5.99.13)
Where:
  strictosidine = 3alpha(S)-strictosidine
  strictosidine synthase = any of LOC110757718, Homologues of strictosidine synthase (LOC_OS10G39710.1), SSL3, Homologues of strictosidine synthase (LOC_OS03G15710.1), Pav_sc0000129.1_g1270.1.mk
  Homologues of strictosidine synthase (LOC_OS10G39710.1) = any of Pav_sc0001983.1_g090.1.mk, Pav_sc0001983.1_g040.1.br, Pav_sc0000414.1_g010.1.mk, LOC110754738
  Homologues of strictosidine synthase (LOC_OS03G15710.1) = any of Pav_sc0002359.1_g230.1.mk, Pav_sc0000714.1_g010.1.mk

Genes (15): LOC110754738, LOC110757718, Pav_sc0000129.1_g1270.1.mk, Pav_sc0000414.1_g010.1.mk, Pav_sc0000481.1_g360.1.mk, Pav_sc0000714.1_g010.1.mk, Pav_sc0000773.1_g030.1.mk, Pav_sc0001983.1_g040.1.br, Pav_sc0001983.1_g090.1.mk, Pav_sc0002181.1_g060.1.mk, Pav_sc0002359.1_g230.1.mk, Pav_sc0002360.1_g850.1.mk, Pav_sc0003135.1_g020.1.mk, Pav_sc0009428.1_g010.1.mk, SSL3